N(7)-methylguanine-tRNA biosynthesis in Neotoma lepida

Class: tRNA modification. Proteins placed by automatic annotation (unreviewed entries).

Member: tRNA (guanine(46)-N(7))-methyltransferase (EC 2.1.1.33). Genes: METTL1 (A6R68_10663, A0A1A6FWC6)
  guanosine(46) in tRNA + S-adenosyl-L-methionine = N(7)-methylguanosine(46) in tRNA + S-adenosyl-L-homocysteine [RHEA:42708]
